GMP biosynthesis in Acinetobacter wuhouensis

Class: Purine metabolism. Proteins placed by automatic annotation (unreviewed entries).

Sub-pathway: GMP from XMP (L-Gln route)
Step 1 of 1: GMP synthase (glutamine-hydrolyzing) (EC 6.3.5.2). Genes: guaA (EXU28_12055, A0A385C9K5)
  XMP + L-glutamine + ATP + H2O = GMP + L-glutamate + AMP + diphosphate + 2 H(+) [RHEA:11680]
